EMBL GEMs Solimonas flava DSM 18980: Phosphate and sulfur
Organism: Solimonas flava DSM 18980
3 reactions.
The model file names no subsystems; reactions are grouped by the subsystem or pathway that their identifiers have in BiGG, VMH, KEGG or MetaCyc, so a group may be only a fragment of its pathway.

1. FmnRD dependent monooxygenase  methanesulfonate
   Methanesulfonate + O2 + Flavin mononucleotide reduced → Formaldehyde + FMN + H+ + H2O + Sulfite  (cytosol)

2. FMN dependent monooxygenase  hexanesulfonate
   O2 + Flavin mononucleotide reduced + Hexanesulfonate → FMN + H+ + H2O + Sulfite + Hexanal  (cytosol)

3. FMN dependent monooxygenase  taurine
   O2 + Taurine + Flavin mononucleotide reduced → FMN + H+ + H2O + Sulfite + Aminoacetaldehyde  (cytosol)